Organism: Nitrosospira multiformis ATCC 25196, genome GCF_000196355.1 (Betaproteobacteria); 3 of 5 orthologous groups of one pathway present.

- XapA, Purine nucleoside phosphorylase (COG0005; EC 2.4.2.1): NMUL_RS03430 (WP_011380007.1, 248 aa)
- Apt, Adenine/guanine phosphoribosyltransferases (COG0503; EC 2.4.2.7): NMUL_RS04930 (WP_011380283.1, 175 aa)
- HptA, Hypoxanthine-guanine phosphoribosyltransferase (COG0634; EC 2.4.2.8): NMUL_RS03425 (WP_011380006.1, 181 aa)
Not found in this genome: DeoD (COG0813), Hpt1 (COG2236)

Pathway or system: Purine salvage.
